Organism: Zea mays
Source: MapMan bin assignment (PLAZA 5.0)

Genes assigned to this bin (17):
- LOC103647210 (cadmium/zinc-transporting ATPase HMA3)
- LOC100501149 (Copper-transporting ATPase RAN1)
- LOC100191729 (Cadmium/zinc-transporting ATPase HMA2)
- LOC100381708 (uncharacterized LOC100381708)
- Zm00001eb184960
- LOC100273554 (putative cadmium/zinc-transporting ATPase HMA1 chloroplastic)
- LOC103626849 (copper-transporting ATPase HMA4)
- LOC100501494 (uncharacterized LOC100501494)
- Zm00001eb290790
- Zm00001eb011190
- Zm00001eb431150
- LOC100383364 (uncharacterized LOC100383364)
- LOC103647209 (cadmium/zinc-transporting ATPase HMA3)
- Zm00001eb270710
- LOC100274413 (Putative ATP dependent copper transporter)
- LOC103640187 (cation-transporting ATPase HMA5)
- LOC103646092 (copper-transporting ATPase HMA5)

MapMan bin: Solute transport > primary active transport > P-type ATPase superfamily > P1 family > P1B-type heavy metal cation-transporting ATPase (HMA)
Identifier: 24.1.2.1.1
Parent bin: Solute transport > primary active transport > P-type ATPase superfamily > P1 family
